A KEGG organism pathway
Organism: Paenibacillus macerans (Prokaryotes > Bacteria > Bacilli > Paenibacillus)
Projected from a reference pathway through KEGG orthologs, so not all of it need apply to this organism.
Only part of this genome's gene assignments is listed here.

Reaction sequence 1 (genes listed for only part of it):
(1) GTP => 2,5-Diamino-6-(5-phospho-D-ribosylamino)pyrimidin-4(3H)-one. GTP + 4 H2O <=> Formate + 2,5-Diamino-6-(5-phospho-D-ribosylamino)pyrimidin-4(3H)-one + 2 Orthophosphate (R00425, EC 3.5.4.25). Catalysed by 3,4-dihydroxy 2-butanone 4-phosphate synthase / GTP cyclohydrolase II: LMZ02_24855.
(2) 2,5-Diamino-6-(5-phospho-D-ribosylamino)pyrimidin-4(3H)-one => 5-Amino-6-(5'-phosphoribosylamino)uracil. 2,5-Diamino-6-(5-phospho-D-ribosylamino)pyrimidin-4(3H)-one + H2O <=> 5-Amino-6-(5'-phosphoribosylamino)uracil + Ammonia (R03459, EC 3.5.4.26). Catalysed by diaminohydroxyphosphoribosylaminopyrimidine deaminase / 5-amino-6-(5-phosphoribosylamino)uracil reductase: ribD (LMZ02_24865).
(3) 5-Amino-6-(5'-phosphoribosylamino)uracil => 5-Amino-6-(5'-phospho-D-ribitylamino)uracil. 5-Amino-6-(5'-phospho-D-ribitylamino)uracil + NADP+ <=> 5-Amino-6-(5'-phosphoribosylamino)uracil + NADPH + H+ (R03458, EC 1.1.1.193). Catalysed by diaminohydroxyphosphoribosylaminopyrimidine deaminase / 5-amino-6-(5-phosphoribosylamino)uracil reductase: ribD.
(4) 5-Amino-6-(5'-phospho-D-ribitylamino)uracil => 5-Amino-6-(1-D-ribitylamino)uracil. Reaction R07280.
(5) New starting compound: D-Ribulose 5-phosphate => L-3,4-Dihydroxybutan-2-one 4-phosphate. D-Ribulose 5-phosphate <=> L-3,4-Dihydroxybutan-2-one 4-phosphate + Formate (R07281, EC 4.1.99.12). Catalysed by 3,4-dihydroxy 2-butanone 4-phosphate synthase / GTP cyclohydrolase II: LMZ02_24855.
(6) 5-Amino-6-(1-D-ribitylamino)uracil + L-3,4-Dihydroxybutan-2-one 4-phosphate => 6,7-Dimethyl-8-(D-ribityl)lumazine. 5-Amino-6-(1-D-ribitylamino)uracil + L-3,4-Dihydroxybutan-2-one 4-phosphate <=> 6,7-Dimethyl-8-(D-ribityl)lumazine + 2 H2O + Orthophosphate (R04457, EC 2.5.1.78). Catalysed by 6,7-dimethyl-8-ribityllumazine synthase: ribE (LMZ02_24850).
(7) 6,7-Dimethyl-8-(D-ribityl)lumazine => Riboflavin. 2 6,7-Dimethyl-8-(D-ribityl)lumazine <=> Riboflavin + 5-Amino-6-(1-D-ribitylamino)uracil (R00066, EC 2.5.1.9). Catalysed by riboflavin synthase: ribE (LMZ02_24860).
(8) Riboflavin => FMN. ATP + Riboflavin <=> ADP + FMN (R00549, EC 2.7.1.26). Catalysed by riboflavin kinase / FMN adenylyltransferase: LMZ02_23280.
(9) FMN => FAD. ATP + FMN <=> Diphosphate + FAD (R00161, EC 2.7.7.2). Catalysed by riboflavin kinase / FMN adenylyltransferase: LMZ02_23280.

Further reactions:
* FMN => Reduced FMN. Reduced FMN + NADP+ <=> FMN + NADPH + H+ (R05706, EC 1.5.1.38). Catalysed by FMN reductase: ssuE (LMZ02_08995).
* Dimethylallyl diphosphate => Dimethylallyl phosphate. Dimethylallyl diphosphate + H2O <=> Dimethylallyl phosphate + Orthophosphate (R12896, EC 3.6.1.-). Catalysed by ADP-ribose diphosphatase: LMZ02_25070.
* Prenol => Dimethylallyl phosphate. Prenol + ATP <=> Dimethylallyl phosphate + ADP (R12897, EC 2.7.1.-). Catalysed by hydroxyethylthiazole kinase: thiM (LMZ02_24500).

Name of this pathway: Riboflavin metabolism - Paenibacillus macerans
KEGG pathway pmae00740
Class: Metabolism > Metabolism of cofactors and vitamins

Modules complete in this genome:
* Riboflavin biosynthesis, plants and bacteria, GTP => riboflavin/FMN/FAD (M00125)
